Organism: Nocardiopsis flavescens. Proteins placed by automatic annotation (unreviewed entries).

Sub-pathway: AMP from ADP
Step 1 of 1: adenylate kinase (EC 2.7.4.3). Genes: adk (SAMN05421803_12066, A0A1M6SKQ9)
  AMP + ATP = 2 ADP [RHEA:12973]

Sub-pathway: AMP from adenine
Step 1 of 1: adenine phosphoribosyltransferase (EC 2.4.2.7). Genes: apt (SAMN05421803_102363, A0A1M6EPQ7)
  AMP + diphosphate = 5-phospho-alpha-D-ribose 1-diphosphate + adenine [RHEA:16609]

Pathway: AMP biosynthesis via salvage pathway (purine metabolism) in Nocardiopsis flavescens.
